A KEGG organism pathway
Organism: Petrimonas sp. IBARAKI (Prokaryotes > Bacteria > Bacteroidota > Petrimonas)
Genes are placed on KEGG's reference pathway by orthology. The organism may not use every step.
Only part of this genome's gene assignments is listed here.

## Reactions
- Nitric oxide => Nitrous oxide. 2 Nitric oxide + 2 Ferrocytochrome c + 2 H+ <=> Nitrous oxide + 2 Ferricytochrome c + H2O (R00294, EC 1.7.2.5). Catalysed by nitric oxide reductase subunit B: PEIBARAKI_5737.
- Nitrite => Ammonia. Ammonia + 2 H2O + 6 Ferricytochrome c <=> Nitrite + 6 Ferrocytochrome c + 6 H+ (R05712, EC 1.7.2.2). Catalysed by nitrite reductase (cytochrome c-552): PEIBARAKI_5118.
- Ammonia => L-Glutamine. ATP + L-Glutamate + Ammonia <=> ADP + Orthophosphate + L-Glutamine (R00253, EC 6.3.1.2). Catalysed by glutamine synthetase: PEIBARAKI_4514, PEIBARAKI_6257.
- L-Glutamate <=> Ammonia. L-Glutamate + NADP+ + H2O <=> 2-Oxoglutarate + Ammonia + NADPH + H+ (R00248, EC 1.4.1.13, 1.4.1.4). Catalysed by glutamate dehydrogenase (NADP+): PEIBARAKI_4020, PEIBARAKI_6327; glutamate synthase (NADPH) large chain: PEIBARAKI_6256; glutamate synthase (NADPH) small chain: PEIBARAKI_6067, PEIBARAKI_6255.
- L-Glutamine => L-Glutamate. 2 L-Glutamate + NADP+ <=> L-Glutamine + 2-Oxoglutarate + NADPH + H+ (R00114, EC 1.4.1.13). Catalysed by glutamate synthase (NADPH) large chain: PEIBARAKI_6256; glutamate synthase (NADPH) small chain: PEIBARAKI_6067, PEIBARAKI_6255.
- CO2 => HCO3-. HCO3- + H+ <=> CO2 + H2O (R10092, EC 4.2.1.1). Catalysed by carbonic anhydrase: PEIBARAKI_4267.
- Hydroxylamine => Ammonia. Ammonia + NAD+ + H2O <=> Hydroxylamine + NADH + H+ (R00143, EC 1.7.99.1). Catalysed by hydroxylamine reductase: PEIBARAKI_5008.
- 2-Nitropropane => Nitrite. Ethylnitronate + Oxygen + Reduced FMN <=> Acetaldehyde + Nitrite + FMN + H2O (R00025, EC 1.13.12.16). Catalysed by nitronate monooxygenase: PEIBARAKI_6377.

This pathway is Nitrogen metabolism - Petrimonas sp. IBARAKI.
KEGG pathway pet00910
Class: Metabolism > Energy metabolism

The biological process of the nitrogen cycle is a complex interplay among different microorganisms catalyzing different reactions, where nitrogen is found in various oxidation states ranging from +5 in nitrate to -3 in ammonia. The core nitrogen cycle involves four reduction pathways and two oxidation pathways. Nitrogen fixation is the process of reducing atmospheric molecular nitrogen to ammonia, a biologically useful reduced form incorporated into amino acids and other vital compounds. The ability of fixing atmospheric nitrogen by the nitrogenase enzyme complex is present in restricted prokaryotes (diazotrophs). The other reduction pathways are assimilatory nitrate reduction and dissimilatory nitrate reduction both for conversion to ammonia, and denitrification. Denitrification is a respiration in which nitrate or nitrite is reduced as a terminal electron acceptor under low oxygen or anoxic conditions, producing gaseous nitrogen compounds (N2, NO and N2O) to the atmosphere. The two oxidation pathways are nitrification and anaerobic ammonium oxidation (anammox). Nitrification is the oxidation of ammonia (NH3) with oxygen into nitrite followed by the oxidation of nitrite into nitrate. The first step is performed by ammonia-oxidizing microorganisms (e.g., Nitrosomonas and Nitrosococcus) and the second step by nitrite-oxidizing microorganisms (e.g., Nitrobacter). Anammox is a biochemical process of oxidizing ammonium (NH4+) into dinitrogen gas (N2) using nitrite as an electron acceptor. It occurs in the anammoxosome, a membrane bound compartment inside the cytoplasm, of anammox bacteria (e.g., Planctomycetes).
